# Photosynthesis > photophosphorylation > cytochrome b6/f complex > assembly > assembly factor (HCF222)

Organism: Citrus clementina
Source: MapMan bin assignment (PLAZA 5.0)

Genes assigned to this bin (1):
- LOC18038433 (uncharacterized LOC18038433)

Identifier: 1.1.2.9.4
Parent bin: Photosynthesis > photophosphorylation > cytochrome b6/f complex > assembly
